Organism: Leisingera methylohalidivorans DSM 14336. Proteins placed by automatic annotation (unreviewed entries).

Sub-pathway: malonyl-CoA from acetyl-CoA
Step 1 of 1: biotin carboxylase (EC 6.3.4.14). Genes: METH_07465 (V9VR99)
  N(6)-biotinyl-L-lysyl-[protein] + hydrogencarbonate + ATP = N(6)-carboxybiotinyl-L-lysyl-[protein] + ADP + phosphate + H(+) [RHEA:13501]
Step 1 of 1: acetyl-CoA carboxytransferase (EC 2.1.3.15). Genes: accA (METH_02315, V9VS66), accD (METH_18725, V9VXE2)
  N(6)-carboxybiotinyl-L-lysyl-[protein] + acetyl-CoA = N(6)-biotinyl-L-lysyl-[protein] + malonyl-CoA [RHEA:54728]

Pathway: malonyl-CoA biosynthesis (lipid metabolism) in Leisingera methylohalidivorans DSM 14336.
